Thiamine diphosphate biosynthesis in Christiangramia salexigens

Class: Cofactor biosynthesis. Proteins placed by automatic annotation (unreviewed entries).

Sub-pathway: thiamine diphosphate from thiamine phosphate
Step 1 of 1: thiamine-phosphate kinase (EC 2.7.4.16). Genes: thiL (LPB144_11165, A0A1L3J756)
  thiamine phosphate + ATP = thiamine diphosphate + ADP [RHEA:15913]
